MapMan bin: Vesicle trafficking > endocytic trafficking > ESCRT-mediated sorting > ESCRT-II complex > component VPS36
Species: Chenopodium quinoa
Database: MapMan bin assignment (MapMan store resource 546)
Identifier: 22.3.1.2.3
Parent bin: Vesicle trafficking > endocytic trafficking > ESCRT-mediated sorting > ESCRT-II complex

Genes assigned to this bin (2):
- aur62014307-ra
- aur62034100-ra
